EMBL GEMs Frischella perrara PEB0191: Transport, Inner Membrane (part 2 of 2)
Organism: Frischella perrara PEB0191
186 reactions and 85 genes.
The model file names no subsystems; reactions are grouped by the subsystem or pathway that their identifiers have in BiGG, VMH, KEGG or MetaCyc, so a group may be only a fragment of its pathway.

101. KDO(2)-lipid IV A transport via ABC system (periplasm) (K2L4Aabcpp)
   ATP [cytosol] + H2O [cytosol] + KDO(2)-lipid IV(A) [cytosol] → ADP [cytosol] + H+ [cytosol] + Phosphate [cytosol] + KDO(2)-lipid IV(A) [periplasm]
   Genes: WP_039104955.1 or WP_039106584.1

102. L-alanyl-L-glutamate transport in via proton symport (periplasm) (LALALGLUtpp)
   L-alanine-L-glutamate [periplasm] + H+ [periplasm] → L-alanine-L-glutamate [cytosol] + H+ [cytosol]

103. Lactose transport via proton aniport (periplasm) (LCTSt3ipp)
   Lactose [cytosol] + H+ [periplasm] → H+ [cytosol] + Lactose [periplasm]
   Genes: WP_039104225.1 or WP_039104890.1

104. L-lactate reversible transport via proton symport (periplasm) (L_LACt2rpp)
   H+ [periplasm] + L-Lactate [periplasm] ⇌ H+ [cytosol] + L-Lactate [cytosol]
   Genes: WP_039104946.1

105. D-mannose transport via PEP:Pyr PTS (periplasm) (MANptspp)
   Phosphoenolpyruvate [cytosol] + D-Mannose [periplasm] → D-Mannose 6-phosphate [cytosol] + Pyruvate [cytosol]
   Genes: (WP_039103231.1 and WP_039105133.1 and WP_039105135.1 and WP_039105137.1) or (WP_039103231.1 and WP_039103233.1 and WP_039105133.1 and WP_039105135.1 and WP_039105137.1)

106. Melibiose transport in via antiport (periplasm) (MELIBt3ipp)
   Melibiose [cytosol] + H+ [periplasm] → H+ [cytosol] + Melibiose [periplasm]
   Genes: WP_039104225.1

107. Methanol reversible transport via diffusion (periplasm) (MEOHtrpp)
   Methanol [periplasm] ⇌ Methanol [cytosol]
   Genes: none (spontaneous)

108. L-methionine transport via ABC system (periplasm) (METabcpp)
   ATP [cytosol] + H2O [cytosol] + L-Methionine [periplasm] → ADP [cytosol] + H+ [cytosol] + L-Methionine [cytosol] + Phosphate [cytosol]
   Genes: (WP_039103264.1 and WP_082018327.1) or (WP_039103263.1 and WP_039103264.1 and WP_082018327.1)

109. L-methionine S-oxide transport via ABC system (periplasm) (METSOX1abcpp)
   ATP [cytosol] + H2O [cytosol] + L-Methionine Sulfoxide [periplasm] → ADP [cytosol] + H+ [cytosol] + L-Methionine Sulfoxide [cytosol] + Phosphate [cytosol]

110. L-methionine R-oxide transport via ABC system (periplasm) (METSOX2abcpp)
   ATP [cytosol] + H2O [cytosol] + L-methionine-R-sulfoxide [periplasm] → ADP [cytosol] + H+ [cytosol] + L-methionine-R-sulfoxide [cytosol] + Phosphate [cytosol]

111. S-methylmethionine permease (periplasm) (MMETt2pp)
   H+ [periplasm] + S-Methyl-L-methionine [periplasm] → H+ [cytosol] + S-Methyl-L-methionine [cytosol]
   Genes: WP_039104289.1

112. Manganese (Mn+2) transport in via proton symport (periplasm) (MNt2pp)
   H+ [periplasm] + Mn2+ [periplasm] → H+ [cytosol] + Mn2+ [cytosol]

113. Nitrogen exchange, diffusion (periplasm) (N2trpp)
   Nitrogen [periplasm] ⇌ Nitrogen [cytosol]

114. Nicotinic acid transport via proton symport  periplasm (NACt1pp)
   H+ [periplasm] + Nicotinate [periplasm] → H+ [cytosol] + Nicotinate [cytosol]

115. NMN permease (periplasm) (NMNPtpp)
   NMN [periplasm] → NMN [cytosol]
   Genes: WP_039103582.1

116. Oxaloacetate transport via proton symport 2 H  periplasm (OAAt2_2pp)
   2 H+ [periplasm] + Oxaloacetate [periplasm] → 2 H+ [cytosol] + Oxaloacetate [cytosol]
   Genes: WP_039105485.1

117. Orotate transport via proton symport (2 H) (periplasm) (OROTt2_2pp)
   2 H+ [periplasm] + Orotate [periplasm] → 2 H+ [cytosol] + Orotate [cytosol]

118. Phosphatidate transport via ABC system (n-C12:0, periplasm) (PA120abcpp)
   ATP [cytosol] + H2O [cytosol] + 1,2-didodecanoyl-sn-glycerol 3-phosphate [cytosol] → ADP [cytosol] + H+ [cytosol] + Phosphate [cytosol] + 1,2-didodecanoyl-sn-glycerol 3-phosphate [periplasm]
   Genes: WP_039104955.1 or WP_039106584.1

119. Phosphatidate transport via ABC system (n-C14:0, periplasm) (PA140abcpp)
   ATP [cytosol] + H2O [cytosol] + 1,2-ditetradecanoyl-sn-glycerol 3-phosphate [cytosol] → ADP [cytosol] + H+ [cytosol] + Phosphate [cytosol] + 1,2-ditetradecanoyl-sn-glycerol 3-phosphate [periplasm]
   Genes: WP_039104955.1 or WP_039106584.1

120. Phosphatidate transport via ABC system (n-C14:1, periplasm) (PA141abcpp)
   ATP [cytosol] + H2O [cytosol] + 1,2-ditetradec-7-enoyl-sn-glycerol 3-phosphate [cytosol] → ADP [cytosol] + H+ [cytosol] + Phosphate [cytosol] + 1,2-ditetradec-7-enoyl-sn-glycerol 3-phosphate [periplasm]
   Genes: WP_039104955.1 or WP_039106584.1

121. Phosphatidate transport via ABC system (n-C16:0, periplasm) (PA160abcpp)
   ATP [cytosol] + H2O [cytosol] + 1,2-dihexadecanoyl-sn-glycerol 3-phosphate [cytosol] → ADP [cytosol] + H+ [cytosol] + Phosphate [cytosol] + 1,2-dihexadecanoyl-sn-glycerol 3-phosphate [periplasm]
   Genes: WP_039104955.1 or WP_039106584.1

122. Phosphatidate transport via ABC system (n-C16:1, periplasm) (PA161abcpp)
   ATP [cytosol] + H2O [cytosol] + 1,2-dihexadec-9-enoyl-sn-glycerol 3-phosphate [cytosol] → ADP [cytosol] + H+ [cytosol] + Phosphate [cytosol] + 1,2-dihexadec-9-enoyl-sn-glycerol 3-phosphate [periplasm]
   Genes: WP_039104955.1 or WP_039106584.1

123. Phosphatidate transport via ABC system (n-C18:0, periplasm) (PA180abcpp)
   ATP [cytosol] + H2O [cytosol] + 1,2-dioctadecanoyl-sn-glycerol 3-phosphate [cytosol] → ADP [cytosol] + H+ [cytosol] + Phosphate [cytosol] + 1,2-dioctadecanoyl-sn-glycerol 3-phosphate [periplasm]
   Genes: WP_039104955.1 or WP_039106584.1

124. Phosphatidate transport via ABC system (n-C18:1, periplasm) (PA181abcpp)
   ATP [cytosol] + H2O [cytosol] + 1,2-dioctadec-11-enoyl-sn-glycerol 3-phosphate [cytosol] → ADP [cytosol] + H+ [cytosol] + Phosphate [cytosol] + 1,2-dioctadec-11-enoyl-sn-glycerol 3-phosphate [periplasm]
   Genes: WP_039104955.1 or WP_039106584.1

125. Phenylacetic acid transport via sodium symport MSF (PACt3)
   Sodium [periplasm] + Phenylacetic acid [periplasm] ⇌ Sodium [cytosol] + Phenylacetic acid [cytosol]

126. Phosphatidylethanolamine transport via ABC system (n-C12:0, periplasm) (PE120abcpp)
   ATP [cytosol] + H2O [cytosol] + Phosphatidylethanolamine (didodecanoyl, n-C12:0) [cytosol] → ADP [cytosol] + H+ [cytosol] + Phosphate [cytosol] + Phosphatidylethanolamine (didodecanoyl, n-C12:0) [periplasm]
   Genes: WP_039104955.1 or WP_039105621.1 or WP_039106584.1

127. Phosphatidylethanolamine transport via ABC system (n-C14:0, periplasm) (PE140abcpp)
   ATP [cytosol] + H2O [cytosol] + Phosphatidylethanolamine (ditetradecanoyl, n-C14:0) [cytosol] → ADP [cytosol] + H+ [cytosol] + Phosphate [cytosol] + Phosphatidylethanolamine (ditetradecanoyl, n-C14:0) [periplasm]
   Genes: WP_039104955.1 or WP_039106584.1

128. Phosphatidylethanolamine transport via ABC system (n-C14:1, periplasm) (PE141abcpp)
   ATP [cytosol] + H2O [cytosol] + Phosphatidylethanolamine (ditetradec-7-enoyl, n-C14:1) [cytosol] → ADP [cytosol] + H+ [cytosol] + Phosphate [cytosol] + Phosphatidylethanolamine (ditetradec-7-enoyl, n-C14:1) [periplasm]
   Genes: WP_039104955.1 or WP_039106584.1

129. Phosphatidylethanolamine transport via ABC system (n-C16:0, periplasm) (PE160abcpp)
   ATP [cytosol] + H2O [cytosol] + Phosphatidylethanolamine (dihexadecanoyl, n-C16:0) [cytosol] → ADP [cytosol] + H+ [cytosol] + Phosphate [cytosol] + Phosphatidylethanolamine (dihexadecanoyl, n-C16:0) [periplasm]
   Genes: WP_039104955.1 or WP_039105621.1 or WP_039106584.1

130. Phosphatidylethanolamine transport via ABC system (n-C16:1, periplasm) (PE161abcpp)
   ATP [cytosol] + H2O [cytosol] + Phosphatidylethanolamine (dihexadec-9enoyl, n-C16:1) [cytosol] → ADP [cytosol] + H+ [cytosol] + Phosphate [cytosol] + Phosphatidylethanolamine (dihexadec-9enoyl, n-C16:1) [periplasm]
   Genes: WP_039104955.1 or WP_039105621.1 or WP_039106584.1

131. Phosphatidylethanolamine transport via ABC system (n-C18:0, periplasm) (PE180abcpp)
   ATP [cytosol] + H2O [cytosol] + Phosphatidylethanolamine (dioctadecanoyl, n-C18:0) [cytosol] → ADP [cytosol] + H+ [cytosol] + Phosphate [cytosol] + Phosphatidylethanolamine (dioctadecanoyl, n-C18:0) [periplasm]
   Genes: WP_039104955.1 or WP_039105621.1 or WP_039106584.1

132. Phosphatidylethanolamine transport via ABC system (n-C18:1, periplasm) (PE181abcpp)
   ATP [cytosol] + H2O [cytosol] + Phosphatidylethanolamine (dioctadec-11-enoyl, n-C18:1) [cytosol] → ADP [cytosol] + H+ [cytosol] + Phosphate [cytosol] + Phosphatidylethanolamine (dioctadec-11-enoyl, n-C18:1) [periplasm]
   Genes: WP_039104955.1 or WP_039105621.1 or WP_039106584.1

133. Phosphatidylglycerol transport via ABC system (n-C12:0, periplasm) (PG120abcpp)
   ATP [cytosol] + H2O [cytosol] + Phosphatidylglycerol (didodecanoyl, n-C12:0) [cytosol] → ADP [cytosol] + H+ [cytosol] + Phosphate [cytosol] + Phosphatidylglycerol (didodecanoyl, n-C12:0) [periplasm]
   Genes: WP_039104955.1 or WP_039106584.1

134. Phosphatidylglycerol transport via ABC system (n-C14:0, periplasm) (PG140abcpp)
   ATP [cytosol] + H2O [cytosol] + Phosphatidylglycerol (ditetradecanoyl, n-C14:0) [cytosol] → ADP [cytosol] + H+ [cytosol] + Phosphate [cytosol] + Phosphatidylglycerol (ditetradecanoyl, n-C14:0) [periplasm]
   Genes: WP_039104955.1 or WP_039106584.1

135. Phosphatidylglycerol transport via ABC system (n-C14:1, periplasm) (PG141abcpp)
   ATP [cytosol] + H2O [cytosol] + Phosphatidylglycerol (ditetradec-7-enoyl, n-C14:1) [cytosol] → ADP [cytosol] + H+ [cytosol] + Phosphate [cytosol] + Phosphatidylglycerol (ditetradec-7-enoyl, n-C14:1) [periplasm]
   Genes: WP_039104955.1 or WP_039106584.1

136. Phosphatidylglycerol transport via ABC system (n-C16:0, periplasm) (PG160abcpp)
   ATP [cytosol] + H2O [cytosol] + Phosphatidylglycerol (dihexadecanoyl, n-C16:0) [cytosol] → ADP [cytosol] + H+ [cytosol] + Phosphate [cytosol] + Phosphatidylglycerol (dihexadecanoyl, n-C16:0) [periplasm]
   Genes: WP_039104955.1 or WP_039106584.1

137. Phosphatidylglycerol transport via ABC system (n-C16:1, periplasm) (PG161abcpp)
   ATP [cytosol] + H2O [cytosol] + Phosphatidylglycerol (dihexadec-9-enoyl, n-C16:1) [cytosol] → ADP [cytosol] + H+ [cytosol] + Phosphate [cytosol] + Phosphatidylglycerol (dihexadec-9-enoyl, n-C16:1) [periplasm]
   Genes: WP_039104955.1 or WP_039106584.1

138. Phosphatidylglycerol transport via ABC system (n-C18:0, periplasm) (PG180abcpp)
   ATP [cytosol] + H2O [cytosol] + Phosphatidylglycerol (dioctadecanoyl, n-C18:0) [cytosol] → ADP [cytosol] + H+ [cytosol] + Phosphate [cytosol] + Phosphatidylglycerol (dioctadecanoyl, n-C18:0) [periplasm]
   Genes: WP_039104955.1 or WP_039106584.1

139. Phosphatidylglycerol transport via ABC system (n-C18:1, periplasm) (PG181abcpp)
   ATP [cytosol] + H2O [cytosol] + Phosphatidylglycerol (dioctadec-11-enoyl, n-C18:1) [cytosol] → ADP [cytosol] + H+ [cytosol] + Phosphate [cytosol] + Phosphatidylglycerol (dioctadec-11-enoyl, n-C18:1) [periplasm]
   Genes: WP_039104955.1 or WP_039106584.1

140. Phosphatidylglycerophosphate transport via ABC system (n-C12:0, periplasm) (PGP120abcpp)
   ATP [cytosol] + H2O [cytosol] + Phosphatidylglycerophosphate (didodecanoyl, n-C12:0) [cytosol] → ADP [cytosol] + H+ [cytosol] + Phosphate [cytosol] + Phosphatidylglycerophosphate (didodecanoyl, n-C12:0) [periplasm]
   Genes: WP_039104955.1 or WP_039105621.1 or WP_039106584.1

141. Phosphatidylglycerophosphate transport via ABC system (n-C14:0, periplasm) (PGP140abcpp)
   ATP [cytosol] + H2O [cytosol] + Phosphatidylglycerophosphate (ditetradecanoyl, n-C14:0) [cytosol] → ADP [cytosol] + H+ [cytosol] + Phosphate [cytosol] + Phosphatidylglycerophosphate (ditetradecanoyl, n-C14:0) [periplasm]
   Genes: WP_039104955.1 or WP_039106584.1

142. Phosphatidylglycerophosphate transport via ABC system (n-C14:1, periplasm) (PGP141abcpp)
   ATP [cytosol] + H2O [cytosol] + Phosphatidylglycerophosphate (ditetradec-7-enoyl, n-C14:1) [cytosol] → ADP [cytosol] + H+ [cytosol] + Phosphate [cytosol] + Phosphatidylglycerophosphate (ditetradec-7-enoyl, n-C14:1) [periplasm]
   Genes: WP_039104955.1 or WP_039106584.1

143. Phosphatidylglycerophosphate transport via ABC system (n-C16:0, periplasm) (PGP160abcpp)
   ATP [cytosol] + H2O [cytosol] + Phosphatidylglycerophosphate (dihexadecanoyl, n-C16:0) [cytosol] → ADP [cytosol] + H+ [cytosol] + Phosphate [cytosol] + Phosphatidylglycerophosphate (dihexadecanoyl, n-C16:0) [periplasm]
   Genes: WP_039104955.1 or WP_039105621.1 or WP_039106584.1

144. Phosphatidylglycerophosphate transport via ABC system (n-C16:1, periplasm) (PGP161abcpp)
   ATP [cytosol] + H2O [cytosol] + Phosphatidylglycerophosphate (dihexadec-9-enoyl, n-C16:1) [cytosol] → ADP [cytosol] + H+ [cytosol] + Phosphate [cytosol] + Phosphatidylglycerophosphate (dihexadec-9-enoyl, n-C16:1) [periplasm]
   Genes: WP_039104955.1 or WP_039105621.1 or WP_039106584.1

145. Phosphatidylglycerophosphate transport via ABC system (n-C18:0, periplasm) (PGP180abcpp)
   ATP [cytosol] + H2O [cytosol] + Phosphatidylglycerophosphate (dioctadecanoyl, n-C18:0) [cytosol] → ADP [cytosol] + H+ [cytosol] + Phosphate [cytosol] + Phosphatidylglycerophosphate (dioctadecanoyl, n-C18:0) [periplasm]
   Genes: WP_039104955.1 or WP_039105621.1 or WP_039106584.1

146. Phosphatidylglycerophosphate transport via ABC system (n-C18:1, periplasm) (PGP181abcpp)
   ATP [cytosol] + H2O [cytosol] + Phosphatidylglycerophosphate (dioctadec-11-enoyl, n-C18:1) [cytosol] → ADP [cytosol] + H+ [cytosol] + Phosphate [cytosol] + Phosphatidylglycerophosphate (dioctadec-11-enoyl, n-C18:1) [periplasm]
   Genes: WP_039104955.1 or WP_039105621.1 or WP_039106584.1

147. Protoheme transport via ABC system (periplasm) (PHEMEabcpp), EC 3.6.3.41
   ATP [cytosol] + H2O [cytosol] + Protoheme [cytosol] → ADP [cytosol] + H+ [cytosol] + Phosphate [cytosol] + Protoheme [periplasm]
   Genes: WP_039103255.1 and WP_052236916.1 and WP_082018195.1

148. L-phenylalanine reversible transport via proton symport (periplasm) (PHEt2rpp)
   H+ [periplasm] + L-Phenylalanine [periplasm] ⇌ H+ [cytosol] + L-Phenylalanine [cytosol]
   Genes: WP_039104599.1

149. Pantothenate sodium symporter (periplasm) (PNTOt4pp)
   Sodium [periplasm] + (R)-Pantothenate [periplasm] → Sodium [cytosol] + (R)-Pantothenate [cytosol]
   Genes: WP_039105023.1

150. Na+/Propionate symporter (periplasm) (PPAt4pp)
   Sodium [periplasm] + Propionate (n-C3:0) [periplasm] → Sodium [cytosol] + Propionate (n-C3:0) [cytosol]
   Genes: WP_039107045.1

151. 3-phenylpropionate transport via proton symport, reversible (periplasm) (PPPNt2rpp)
   H+ [periplasm] + Phenylpropanoate [periplasm] ⇌ H+ [cytosol] + Phenylpropanoate [cytosol]

152. L-Prolinylglycine (Pro-Gly) transport via ABC system (periplasm) (PROGLYabcpp)
   ATP [cytosol] + H2O [cytosol] + L-Prolinylglycine [periplasm] → ADP [cytosol] + H+ [cytosol] + Phosphate [cytosol] + L-Prolinylglycine [cytosol]
   Genes: (WP_039103696.1 and WP_039103699.1 and WP_039103701.1 and WP_039103703.1 and WP_039103706.1) or (WP_039103696.1 and WP_039103701.1 and WP_039103703.1 and WP_039103706.1 and WP_039105104.1)

153. L-proline reversible transport via proton symport (periplasm) (PROt2rpp)
   H+ [periplasm] + L-Proline [periplasm] ⇌ H+ [cytosol] + L-Proline [cytosol]
   Genes: WP_039103593.1 or WP_052236688.1

154. Na+/Proline-L symporter (periplasm) (PROt4pp)
   Sodium [periplasm] + L-Proline [periplasm] → Sodium [cytosol] + L-Proline [cytosol]
   Genes: WP_039107045.1

155. Putrescine transport via ABC system (periplasm) (PTRCabcpp), EC 3.6.3.31
   ATP [cytosol] + H2O [cytosol] + Putrescine [periplasm] → ADP [cytosol] + H+ [cytosol] + Phosphate [cytosol] + Putrescine [cytosol]
   Genes: WP_039104341.1 and WP_039104342.1 and WP_039106621.1 and WP_039106623.1

156. Putrescine transport in via proton symport (PTRCt2pp)
   H+ [periplasm] + Putrescine [periplasm] → H+ [cytosol] + Putrescine [cytosol]
   Genes: WP_039104343.1

157. Pyridoxal import (PYDXtpp)
   Pyridoxal [periplasm] → Pyridoxal [cytosol]

158. Salmochelin S4 transport via ABC system periplasm (SALCHS4abcpp)
   ATP [cytosol] + H2O [cytosol] + Salmochelin-S4 [cytosol] → ADP [cytosol] + H+ [cytosol] + Phosphate [cytosol] + Salmochelin-S4 [periplasm]
   Genes: WP_039104367.1

159. Salicin transport via PEPPyr  periplasm (SALCptspp)
   Phosphoenolpyruvate [cytosol] + Salicin [periplasm] → Pyruvate [cytosol] + Salicin 6-phosphate [cytosol]

160. L-serine reversible transport via proton symport (periplasm) (SERt2rpp)
   H+ [periplasm] + L-Serine [periplasm] ⇌ H+ [cytosol] + L-Serine [cytosol]
   Genes: WP_039106323.1

161. Shikimate transport in via proton symport (periplasm) (SKMt2pp)
   H+ [periplasm] + Shikimate [periplasm] → H+ [cytosol] + Shikimate [cytosol]
   Genes: WP_039103817.1

162. Spermidine transport out via proton antiport (periplasm) (SPMDt3pp)
   Spermidine [cytosol] + H+ [periplasm] → H+ [cytosol] + Spermidine [periplasm]
   Genes: WP_039103149.1 and WP_039103150.1

163. Sulfoacetate transport via ABC system (periplasm) (SULFACabcpp)
   ATP [cytosol] + H2O [cytosol] + Sulfoacetate [periplasm] → ADP [cytosol] + H+ [cytosol] + Phosphate [cytosol] + Sulfoacetate [cytosol]

164. Tartrate/succinate antiporter (periplasm) (TARTRt7pp)
   Succinate [cytosol] + L-tartrate [periplasm] ⇌ L-tartrate [cytosol] + Succinate [periplasm]

165. Thiamine transport via ABC system (periplasm) (THMabcpp)
   ATP [cytosol] + H2O [cytosol] + Thiamin [periplasm] → ADP [cytosol] + H+ [cytosol] + Phosphate [cytosol] + Thiamin [cytosol]
   Genes: WP_039104708.1 and WP_039104719.1 and WP_082018256.1

166. Thymidine transport in via proton symport (periplasm) (THMDt2pp)
   H+ [periplasm] + Thymidine [periplasm] ⇌ H+ [cytosol] + Thymidine [cytosol]
   Genes: WP_039105294.1

167. L-threonine efflux transport via proton antiport (periplasm) (THRt2pp)
   L-Threonine [cytosol] + H+ [periplasm] → H+ [cytosol] + L-Threonine [periplasm]
   Genes: WP_039105485.1 or WP_039105810.1

168. Thymine transport out via proton antiport (periplasm) (THYMt3pp)
   Thymine [cytosol] + H+ [periplasm] → H+ [cytosol] + Thymine [periplasm]

169. Trehalose transport via PEP:Pyr PTS (periplasm) (TREptspp), EC 2.7.1.69
   Phosphoenolpyruvate [cytosol] + Trehalose [periplasm] → Pyruvate [cytosol] + Alpha,alpha'-Trehalose 6-phosphate [cytosol]
   Genes: (WP_039103231.1 and WP_039103235.1 and WP_039106120.1) or (WP_039103231.1 and WP_039103233.1 and WP_039103235.1 and WP_039106120.1)

170. L-tryptophan reversible transport via proton symport (periplasm) (TRPt2rpp)
   H+ [periplasm] + L-Tryptophan [periplasm] ⇌ H+ [cytosol] + L-Tryptophan [cytosol]
   Genes: WP_039104599.1

171. L-tyrosine reversible transport via proton symport (periplasm) (TYRt2rpp)
   H+ [periplasm] + L-Tyrosine [periplasm] ⇌ H+ [cytosol] + L-Tyrosine [cytosol]
   Genes: WP_039104599.1

172. UHBZ1t LPAREN pp RPAREN (UHBZ1t_pp)
   H+ [periplasm] + 4-Hydroxybenzoate [periplasm] ⇌ 4-Hydroxybenzoate [cytosol] + H+ [cytosol]

173. Uridine transport in via proton symport (periplasm) (URIt2pp)
   H+ [periplasm] + Uridine [periplasm] ⇌ H+ [cytosol] + Uridine [cytosol]
   Genes: WP_039105294.1

174. Xanthosine transport via proton symport (periplasm) (XTSNt2rpp)
   H+ [periplasm] + Xanthosine [periplasm] ⇌ H+ [cytosol] + Xanthosine [cytosol]
   Genes: WP_039105294.1

175. L-arginine transport via ABC system (periplasm) (ARGabcpp), EC 3.6.3.21
   ATP [cytosol] + H2O [cytosol] + L-Arginine [periplasm] → ADP [cytosol] + L-Arginine [cytosol] + H+ [cytosol] + Phosphate [cytosol]
   Genes: (WP_039106821.1 and WP_052236842.1) or (WP_039104481.1 and WP_039104483.1 and WP_039104485.1 and WP_039106689.1)

176. Arginine/ornithine antiporter (periplasm) (ARGORNt7pp)
   Ornithine [cytosol] + L-Arginine [periplasm] ⇌ L-Arginine [cytosol] + Ornithine [periplasm]
   Genes: WP_039104732.1

177. L-arginine transport out via proton antiport (cytoplasm to periplasm) (ARGt3pp)
   L-Arginine [cytosol] + H+ [periplasm] → H+ [cytosol] + L-Arginine [periplasm]
   Genes: WP_052236997.1

178. L-cysteine export via ABC system (cytoplasm to periplasm) (CYSabc2pp), EC 3.6.3.21
   ATP [cytosol] + L-Cysteine [cytosol] + H2O [cytosol] → ADP [cytosol] + H+ [cytosol] + Phosphate [cytosol] + L-Cysteine [periplasm]
   Genes: WP_052236739.1 and WP_082018223.1

179. L-cysteine uptake via ABC system (periplasm) (CYSabcpp), EC 3.6.3.21
   ATP [cytosol] + H2O [cytosol] + L-Cysteine [periplasm] → ADP [cytosol] + L-Cysteine [cytosol] + H+ [cytosol] + Phosphate [cytosol]
   Genes: WP_039104904.1 and WP_039106821.1 and WP_052236842.1

180. D-arabinose transport via proton symport (periplasm) (DARBt2rpp)
   H+ [periplasm] + D Arabinose [periplasm] → H+ [cytosol] + D Arabinose [cytosol]
   Genes: WP_039104620.1

181. D-arabinose transport via proton antiport (periplasm) (DARBt3ipp)
   H+ [periplasm] + D Arabinose [cytosol] → H+ [cytosol] + D Arabinose [periplasm]
   Genes: WP_039104225.1 or WP_039105042.1

182. Formate transport via proton symport (uptake only, periplasm) (FORt2pp)
   Formate [periplasm] + H+ [periplasm] → Formate [cytosol] + H+ [cytosol]
   Genes: WP_039103548.1

183. Formate transport via diffusion (cytoplasm to periplasm) (FORtppi)
   Formate [cytosol] → Formate [periplasm]
   Genes: WP_039103548.1

184. L-lysine transport via ABC system (periplasm) (LYSabcpp), EC 3.6.3.21
   ATP [cytosol] + H2O [cytosol] + L-Lysine [periplasm] → ADP [cytosol] + H+ [cytosol] + L-Lysine [cytosol] + Phosphate [cytosol]
   Genes: WP_039106821.1 and WP_052236842.1

185. L-lysine transport out via proton antiport (cytoplasm to periplasm) (LYSt3pp)
   L-Lysine [cytosol] + H+ [periplasm] → H+ [cytosol] + L-Lysine [periplasm]
   Genes: WP_052236997.1

186. L-lysine transport in via proton symport (periplasm) (LYSt2pp)
   H+ [periplasm] + L-Lysine [periplasm] → H+ [cytosol] + L-Lysine [cytosol]
   Genes: WP_039103680.1